MapMan bin: Amino acid metabolism > aspartate group amino acid biosynthesis > aspartate-derived amino acids > methionine > salvage pathway
Species: Spirodela polyrhiza
Database: MapMan bin assignment (MapMan store resource 545)
Identifier: 4.2.2.6.4
Parent bin: Amino acid metabolism > aspartate group amino acid biosynthesis > aspartate-derived amino acids > methionine
Child terms with annotated genes: Amino acid metabolism > aspartate group amino acid biosynthesis > aspartate-derived amino acids > methionine > salvage pathway > methylthioadenosine nucleosidase (MTN) (1); Amino acid metabolism > aspartate group amino acid biosynthesis > aspartate-derived amino acids > methionine > salvage pathway > methylthioribose kinase (MTK) (1); Amino acid metabolism > aspartate group amino acid biosynthesis > aspartate-derived amino acids > methionine > salvage pathway > methylthioribose-1-phosphate isomerase (MTI) (1); Amino acid metabolism > aspartate group amino acid biosynthesis > aspartate-derived amino acids > methionine > salvage pathway > trifunctional methylthioribulose-1-phosphate dehydratase/enolase/phosphatase (DEP) (1); Amino acid metabolism > aspartate group amino acid biosynthesis > aspartate-derived amino acids > methionine > salvage pathway > acireductone dioxygenase (ARD) (2)

Amino acid metabolism > aspartate group amino acid biosynthesis > aspartate-derived amino acids > methionine > salvage pathway > methylthioadenosine nucleosidase (MTN) (1):
spipo1g0062200

Amino acid metabolism > aspartate group amino acid biosynthesis > aspartate-derived amino acids > methionine > salvage pathway > methylthioribose kinase (MTK) (1):
spipo18g0038400

Amino acid metabolism > aspartate group amino acid biosynthesis > aspartate-derived amino acids > methionine > salvage pathway > methylthioribose-1-phosphate isomerase (MTI) (1):
- spipo0g0065100

Amino acid metabolism > aspartate group amino acid biosynthesis > aspartate-derived amino acids > methionine > salvage pathway > trifunctional methylthioribulose-1-phosphate dehydratase/enolase/phosphatase (DEP) (1):
- spipo8g0051700

Amino acid metabolism > aspartate group amino acid biosynthesis > aspartate-derived amino acids > methionine > salvage pathway > acireductone dioxygenase (ARD) (2):
- spipo2g0017800
- spipo27g0021900
